# Riboflavin metabolism - Candidatus Planktophila versatilis
KEGG pathway pvs00740
Organism: Candidatus Planktophila versatilis (Prokaryotes > Bacteria > Actinomycetota > Planktophila)
Genes are placed on KEGG's reference pathway by orthology. The organism may not use every step.
Class: Metabolism > Metabolism of cofactors and vitamins

Riboflavin biosynthesis, plants and bacteria, GTP => riboflavin/FMN/FAD (module M00125, partly present):
(1) GTP => 2,5-Diamino-6-(5-phospho-D-ribosylamino)pyrimidin-4(3H)-one. GTP + 4 H2O <=> Formate + 2,5-Diamino-6-(5-phospho-D-ribosylamino)pyrimidin-4(3H)-one + 2 Orthophosphate (R00425, EC 3.5.4.25). Catalysed by 3,4-dihydroxy 2-butanone 4-phosphate synthase / GTP cyclohydrolase II: A1sIA79_02215.
(2) 2,5-Diamino-6-(5-phospho-D-ribosylamino)pyrimidin-4(3H)-one => 5-Amino-6-(5'-phosphoribosylamino)uracil. 2,5-Diamino-6-(5-phospho-D-ribosylamino)pyrimidin-4(3H)-one + H2O <=> 5-Amino-6-(5'-phosphoribosylamino)uracil + Ammonia (R03459, EC 3.5.4.26). Catalysed by diaminohydroxyphosphoribosylaminopyrimidine deaminase / 5-amino-6-(5-phosphoribosylamino)uracil reductase: A1sIA79_02205.
(3) 5-Amino-6-(5'-phosphoribosylamino)uracil => 5-Amino-6-(5'-phospho-D-ribitylamino)uracil. 5-Amino-6-(5'-phospho-D-ribitylamino)uracil + NADP+ <=> 5-Amino-6-(5'-phosphoribosylamino)uracil + NADPH + H+ (R03458, EC 1.1.1.193). Catalysed by diaminohydroxyphosphoribosylaminopyrimidine deaminase / 5-amino-6-(5-phosphoribosylamino)uracil reductase: A1sIA79_02205.
(4) 5-Amino-6-(5'-phospho-D-ribitylamino)uracil => 5-Amino-6-(1-D-ribitylamino)uracil. Reaction R07280. No gene is listed for this step.
(5) New starting compound: D-Ribulose 5-phosphate => L-3,4-Dihydroxybutan-2-one 4-phosphate. D-Ribulose 5-phosphate <=> L-3,4-Dihydroxybutan-2-one 4-phosphate + Formate (R07281, EC 4.1.99.12). Catalysed by 3,4-dihydroxy 2-butanone 4-phosphate synthase / GTP cyclohydrolase II: A1sIA79_02215.
(6) 5-Amino-6-(1-D-ribitylamino)uracil + L-3,4-Dihydroxybutan-2-one 4-phosphate => 6,7-Dimethyl-8-(D-ribityl)lumazine. 5-Amino-6-(1-D-ribitylamino)uracil + L-3,4-Dihydroxybutan-2-one 4-phosphate <=> 6,7-Dimethyl-8-(D-ribityl)lumazine + 2 H2O + Orthophosphate (R04457, EC 2.5.1.78). Catalysed by 6,7-dimethyl-8-ribityllumazine synthase: A1sIA79_02220.
(7) 6,7-Dimethyl-8-(D-ribityl)lumazine => Riboflavin. 2 6,7-Dimethyl-8-(D-ribityl)lumazine <=> Riboflavin + 5-Amino-6-(1-D-ribitylamino)uracil (R00066, EC 2.5.1.9). Catalysed by riboflavin synthase: A1sIA79_02210.
(8) Riboflavin => FMN. ATP + Riboflavin <=> ADP + FMN (R00549, EC 2.7.1.26). Catalysed by riboflavin kinase / FMN adenylyltransferase: A1sIA79_04275.
(9) FMN => FAD. ATP + FMN <=> Diphosphate + FAD (R00161, EC 2.7.7.2). Catalysed by riboflavin kinase / FMN adenylyltransferase: A1sIA79_04275.
